A KEGG organism pathway
Organism: Janthinobacterium tructae (Prokaryotes > Bacteria > Betaproteobacteria > Janthinobacterium)
Genes are placed on KEGG's reference pathway by orthology. The organism may not use every step.

[Reactions]
2-Fluorobenzoate => 2-Fluorocyclohexadiene-cis,cis-1,2-diol-1-carboxylate. 2-Fluorobenzoate + NADH + H+ + Oxygen <=> 2-Fluorocyclohexadiene-cis,cis-1,2-diol-1-carboxylate + NAD+ (R08100, EC 1.14.12.10). Catalysed by benzoate/toluate 1,2-dioxygenase subunit alpha: benA (FJQ89_23195); benzoate/toluate 1,2-dioxygenase subunit beta: benB (FJQ89_23190); benzoate/toluate 1,2-dioxygenase reductase component: FJQ89_23185.
2-Fluorobenzoate => 6-Fluorocyclohexadiene-cis,cis-1,2-diol-1-carboxylate. 2-Fluorobenzoate + NADH + H+ + Oxygen <=> 6-Fluorocyclohexadiene-cis,cis-1,2-diol-1-carboxylate + NAD+ (R08101, EC 1.14.12.10). Catalysed by benzoate/toluate 1,2-dioxygenase subunit alpha: benA; benzoate/toluate 1,2-dioxygenase subunit beta: benB; benzoate/toluate 1,2-dioxygenase reductase component: FJQ89_23185.
3-Fluorocatechol => 2-Fluoro-cis,cis-muconate. 3-Fluorocatechol + Oxygen <=> 2-Fluoro-cis,cis-muconate (R08114, EC 1.13.11.1). Catalysed by catechol 1,2-dioxygenase: catA (FJQ89_23200).
5-Fluoromuconolactone => 2-Maleylacetate. 5-Fluoromuconolactone + H2O <=> 2-Maleylacetate + Hydrofluoric acid (R08120, EC 3.1.1.45). Catalysed by carboxymethylenebutenolidase: FJQ89_22210.
4-Fluorocatechol => 3-Fluoro-cis,cis-muconate. 4-Fluorocatechol + Oxygen <=> 3-Fluoro-cis,cis-muconate (R08115, EC 1.13.11.1). Catalysed by catechol 1,2-dioxygenase: catA.
3-Fluoro-cis,cis-muconate <=> 4-Fluoromuconolactone (R08116, EC 5.5.1.1). Catalysed by muconate cycloisomerase: FJQ89_23210.
4-Fluoromuconolactone => 2-Maleylacetate. 4-Fluoromuconolactone + H2O <=> 2-Maleylacetate + Hydrofluoric acid (R08121, EC 3.1.1.45). Catalysed by carboxymethylenebutenolidase: FJQ89_22210.
3-Fluorobenzoate => 3-Fluorocyclohexadiene-cis,cis-1,2-diol-1-carboxylate. 3-Fluorobenzoate + NADH + Oxygen + H+ <=> 3-Fluorocyclohexadiene-cis,cis-1,2-diol-1-carboxylate + NAD+ (R08108, EC 1.14.12.10). Catalysed by benzoate/toluate 1,2-dioxygenase subunit alpha: benA; benzoate/toluate 1,2-dioxygenase subunit beta: benB; benzoate/toluate 1,2-dioxygenase reductase component: FJQ89_23185.
3-Fluorocyclohexadiene-cis,cis-1,2-diol-1-carboxylate => 3-Fluorocatechol. 3-Fluorocyclohexadiene-cis,cis-1,2-diol-1-carboxylate + NAD+ <=> 3-Fluorocatechol + NADH + CO2 + H+ (R08111, EC 1.3.1.25). Catalysed by dihydroxycyclohexadiene carboxylate dehydrogenase: FJQ89_23180.
3-Fluorobenzoate => 5-Fluorocyclohexadiene-cis,cis-1,2-diol-1-carboxylate. 3-Fluorobenzoate + NADH + H+ + Oxygen <=> 5-Fluorocyclohexadiene-cis,cis-1,2-diol-1-carboxylate + NAD+ (R08109, EC 1.14.12.10). Catalysed by benzoate/toluate 1,2-dioxygenase subunit alpha: benA; benzoate/toluate 1,2-dioxygenase subunit beta: benB; benzoate/toluate 1,2-dioxygenase reductase component: FJQ89_23185.
5-Fluorocyclohexadiene-cis,cis-1,2-diol-1-carboxylate => 4-Fluorocatechol. 5-Fluorocyclohexadiene-cis,cis-1,2-diol-1-carboxylate + NAD+ <=> 4-Fluorocatechol + NADH + CO2 + H+ (R08112, EC 1.3.1.25). Catalysed by dihydroxycyclohexadiene carboxylate dehydrogenase: FJQ89_23180.
4-Fluorobenzoate => 4-Fluorocyclohexadiene-cis,cis-1,2-diol-1-carboxylate. 4-Fluorobenzoate + NADH + H+ + Oxygen <=> 4-Fluorocyclohexadiene-cis,cis-1,2-diol-1-carboxylate + NAD+ (R08110, EC 1.14.12.10). Catalysed by benzoate/toluate 1,2-dioxygenase subunit alpha: benA; benzoate/toluate 1,2-dioxygenase subunit beta: benB; benzoate/toluate 1,2-dioxygenase reductase component: FJQ89_23185.
4-Fluorocyclohexadiene-cis,cis-1,2-diol-1-carboxylate => 4-Fluorocatechol. 4-Fluorocyclohexadiene-cis,cis-1,2-diol-1-carboxylate + NAD+ <=> 4-Fluorocatechol + NADH + CO2 + H+ (R08113, EC 1.3.1.25). Catalysed by dihydroxycyclohexadiene carboxylate dehydrogenase: FJQ89_23180.

This pathway is Fluorobenzoate degradation - Janthinobacterium tructae.
KEGG pathway jas00364
Class: Metabolism > Xenobiotics biodegradation and metabolism
